# FBH1
Organism: Homo sapiens
Evidence: text mining, prediction, high-throughput screens or automatic expansion of pathway diagrams; not curated as such by hand
Identifier: Q8NFZ0
Protein name: F-box DNA helicase 1

Text-mined or predicted regulation:
1. Transcription factors without a cited paper, each regulates transcription of FBH1: ATF1, CEBPZ, IRF3, IRF9, PKNOX1, ZNF639 [ReMap, DoRothEA confidence D]; CEBPA, EGR1, ETS1, MITF, STAT1, TFAP2C [PAZAR, DoRothEA confidence D]; E2F4 [ARACNe-GTEx, PAZAR, DoRothEA confidence D]; FOS [ENCODE-proximal, PAZAR, DoRothEA confidence D]; NFYA [ARACNe-GTEx, ReMap, DoRothEA confidence C]; PBX3, SP1, SP2 [ENCODE-proximal]